Lipoprotein biosynthesis (diacylglyceryl transfer) in Actinomyces massiliensis F0489

Class: Protein modification. Proteins placed by automatic annotation (unreviewed entries).

Member: phosphatidylglycerol--prolipoprotein diacylglyceryl transferase (EC 2.5.1.145). Genes: lgt (HMPREF1318_0660, J1HMC0)
  L-cysteinyl-[prolipoprotein] + a 1,2-diacyl-sn-glycero-3-phospho-(1'-sn-glycerol) = an S-1,2-diacyl-sn-glyceryl-L-cysteinyl-[prolipoprotein] + sn-glycerol 1-phosphate + H(+) [RHEA:56712]
